Cytoskeleton organisation > actin and tubulin folding > Prefoldin co-chaperone complex
Oryza sativa ssp. indica, MapMan bin assignment (PLAZA 5.0)

Identifier: 20.3.2
Parent bin: Cytoskeleton organisation > actin and tubulin folding
Child terms with annotated genes: Cytoskeleton organisation > actin and tubulin folding > Prefoldin co-chaperone complex > component PFD1 (1); Cytoskeleton organisation > actin and tubulin folding > Prefoldin co-chaperone complex > component PFD2 (2); Cytoskeleton organisation > actin and tubulin folding > Prefoldin co-chaperone complex > component PFD3 (1); Cytoskeleton organisation > actin and tubulin folding > Prefoldin co-chaperone complex > component PFD4 (1); Cytoskeleton organisation > actin and tubulin folding > Prefoldin co-chaperone complex > component PFD6 (1)

Cytoskeleton organisation > actin and tubulin folding > Prefoldin co-chaperone complex > component PFD1 (1):
- OsR498G0203747500.01

Cytoskeleton organisation > actin and tubulin folding > Prefoldin co-chaperone complex > component PFD2 (2):
- OsR498G1221624500.01
- OsR498G1120379500.01

Cytoskeleton organisation > actin and tubulin folding > Prefoldin co-chaperone complex > component PFD3 (1):
- OsR498G1221885700.01

Cytoskeleton organisation > actin and tubulin folding > Prefoldin co-chaperone complex > component PFD4 (1):
OsR498G0306604800.01

Cytoskeleton organisation > actin and tubulin folding > Prefoldin co-chaperone complex > component PFD6 (1):
- OsR498G0203323100.01
